A KEGG organism pathway
Organism: Corynebacterium gottingense (Prokaryotes > Bacteria > Actinomycetota > Corynebacterium)
The steps and any description are KEGG's general ones. This genome's genes are matched to them by orthology.
Only part of this genome's gene assignments is listed here.

## Reactions
- Phosphatidate => CDP-diacylglycerol. CTP + Phosphatidate <=> Diphosphate + CDP-diacylglycerol (R01799, EC 2.7.7.41). Catalysed by phosphatidate cytidylyltransferase: cdsA (CGOTT_07350).
- Phosphatidylcholine => Choline phosphate + 1,2-Diacyl-sn-glycerol. Phosphatidylcholine + H2O <=> 1,2-Diacyl-sn-glycerol + Choline phosphate (R01312, EC 3.1.4.3). Catalysed by phospholipase C: plcN (CGOTT_08965).
- sn-Glycero-3-phosphocholine => sn-Glycerol 3-phosphate + Choline. sn-Glycero-3-phosphocholine + H2O <=> Choline + sn-Glycerol 3-phosphate (R01030, EC 3.1.4.46). Catalysed by glycerophosphoryl diester phosphodiesterase: glpQ1 (CGOTT_11055), glpQ2 (CGOTT_11060).
- sn-Glycerol 3-phosphate <=> Glycerone phosphate. sn-Glycerol 3-phosphate + NAD+ <=> Glycerone phosphate + NADH + H+ (R00842, EC 1.1.1.94). Catalysed by glycerol-3-phosphate dehydrogenase (NAD(P)+): gpsA (CGOTT_05330).
- 1-Acyl-sn-glycerol 3-phosphate => Phosphatidate. Phosphatidate + CoA <=> 1-Acyl-sn-glycerol 3-phosphate + Acyl-CoA (R02241, EC 2.3.1.51). Catalysed by 1-acyl-sn-glycerol-3-phosphate acyltransferase: CGOTT_07955.
- sn-Glycerol 3-phosphate <=> Glycerone phosphate. sn-Glycerol 3-phosphate + NADP+ <=> Glycerone phosphate + NADPH + H+ (R00844, EC 1.1.1.94). Catalysed by glycerol-3-phosphate dehydrogenase (NAD(P)+): gpsA.
- Phosphatidylethanolamine => Ethanolamine phosphate + 1,2-Diacyl-sn-glycerol. Phosphatidylethanolamine + H2O <=> 1,2-Diacyl-sn-glycerol + Ethanolamine phosphate (R02052, EC 3.1.4.3). Catalysed by phospholipase C: plcN.
- sn-Glycero-3-phosphoethanolamine => Ethanolamine + sn-Glycerol 3-phosphate. sn-Glycero-3-phosphoethanolamine + H2O <=> Ethanolamine + sn-Glycerol 3-phosphate (R01470, EC 3.1.4.46). Catalysed by glycerophosphoryl diester phosphodiesterase: glpQ1, glpQ2.
- CDP-diacylglycerol => Phosphatidylglycerophosphate. CDP-diacylglycerol + sn-Glycerol 3-phosphate <=> CMP + Phosphatidylglycerophosphate (R01801, EC 2.7.8.5). Catalysed by CDP-diacylglycerol---glycerol-3-phosphate 3-phosphatidyltransferase: pgsA2 (CGOTT_07050).
- Phosphatidylglycerol => 1,2-Diacyl-sn-glycerol + 1,2-Diacyl-sn-glycerol. Phosphatidylglycerol + H2O <=> 1,2-Diacyl-sn-glycerol + sn-Glycerol 3-phosphate (R02027, EC 3.1.4.3). Catalysed by phospholipase C: plcN.
- Phosphatidylglycerol => Cardiolipin. 2 Phosphatidylglycerol <=> Cardiolipin + Glycerol (R07390, EC 2.7.8.-). Catalysed by cardiolipin synthase A/B: cls (CGOTT_10280).

The pathway described above: Glycerophospholipid metabolism - Corynebacterium gottingense
KEGG pathway cgoi00564
Class: Metabolism > Lipid metabolism
